Phosphatidylglycerol biosynthesis in Pseudo-nitzschia multistriata

Class: Phospholipid metabolism. Proteins placed by automatic annotation (unreviewed entries).

Sub-pathway: phosphatidylglycerol from CDP-diacylglycerol
Step 1 of 2: CDP-diacylglycerol--glycerol-3-phosphate 1-phosphatidyltransferase (EC 2.7.8.5). Genes: PSNMU_V1.4_AUG-EV-PASAV3_0057400 (A0A448Z9Y7)
  a CDP-1,2-diacyl-sn-glycerol + sn-glycerol 3-phosphate = a 1,2-diacyl-sn-glycero-3-phospho-(1'-sn-glycero-3'-phosphate) + CMP + H(+) [RHEA:12593]
